Gluconeogenesis in Kerstersia gyiorum

Class: Carbohydrate biosynthesis. Proteins placed by automatic annotation (unreviewed entries).

Member: pyruvate, water dikinase (EC 2.7.9.2). Genes: AAV32_11900 (A0A171KQT3)
  pyruvate + ATP + H2O = phosphoenolpyruvate + AMP + phosphate + 2 H(+) [RHEA:11364]
Member: glucose-6-phosphate isomerase (EC 5.3.1.9). Genes: pgi (AAV32_07205, A0A171KTA6)
  alpha-D-glucose 6-phosphate = beta-D-fructose 6-phosphate [RHEA:11816]
Member: triose-phosphate isomerase (EC 5.3.1.1). Genes: tpiA (AAV32_03975, A0A171KTR7)
  D-glyceraldehyde 3-phosphate = dihydroxyacetone phosphate [RHEA:18585]
